Pathway: clopidogrel pharmacodynamics pathway
Species: Heterocephalus glaber
Database: Rat Genome Database Pathway Ontology annotations
Description: The pathway of clopidogrel-target interaction and of the biochemical or physiological responses to drug. The drug is an inhibitor of purinergic receptor P2RY12 a G-protein coupled receptor and chemoreceptor for adenosine diphosphate (ADP) receptor. Genetic variations can cause differences in the response of the organism to the drug.
Identifier: PW:0001467
Parent terms: is a clopidogrel drug pathway
Evidence codes: ISO sequence orthology

Genes annotated directly (2):
- Pon1 (paraoxonase 1): ISO from SMPDB
- P2ry12 (purinergic receptor P2Y12): ISO from SMPDB
